Alternate Carbon Metabolism in Mangrovibacter phragmitis MP23
Subsystem of EMBL GEMs Mangrovibacter phragmitis MP23, a genome-scale metabolic model of Mangrovibacter phragmitis MP23. It holds 129 reactions and 131 genes.
The model file names no subsystems; reactions are grouped by the subsystem or pathway that their identifiers have in BiGG, VMH, KEGG or MetaCyc, so a group may be only a fragment of its pathway.

1. 2-dehydro-D-gluconate reductase (NADH) (2DGLCNRx)
   H+ + NADH + 2-Dehydro-D-gluconate → D-Gluconate + NAD+  (cytosol)
   Genes: WP_064597681.1

2. 5-dehydro-D-gluconate reductase (5DGLCNR), EC 1.1.1.69
   5-Dehydro-D-gluconate + H+ + NADPH ⇌ D-Gluconate + NADP+  (cytosol)
   Genes: WP_064596385.1 or WP_064598608.1

3. Gluconokinase (GNK), EC 2.7.1.12
   ATP + D-Gluconate → 6-Phospho-D-gluconate + ADP + H+  (cytosol)
   Genes: WP_064597895.1 or WP_064598614.1

4. 2-dehydro-D-gluconate reductase (NADPH) (2DGLCNRy), EC 1.1.1.215
   H+ + NADPH + 2-Dehydro-D-gluconate → D-Gluconate + NADP+  (cytosol)
   Genes: WP_064597681.1

5. 2hh24dd hydratase (2HH24DDH1)
   H2O + 2-Hydroxyhepta-2-4-dienedioate → 2,4-Dihydroxyhept-2-enedioate  (cytosol)
   Genes: WP_064594863.1

6. 2,4-dihydroxyhept-2-ene-1,7-dioic acid aldolase (DHEDAA), EC 4.1.2.52
   2,4-Dihydroxyhept-2-enedioate → Pyruvate + Succinic semialdehyde  (cytosol)

7. Arabinose-5-phosphate isomerase (A5PISO), EC 5.3.1.13
   D-Ribulose 5-phosphate ⇌ D-Arabinose 5-phosphate  (cytosol)
   Genes: WP_064600633.1 or WP_064600905.1

8. Alpha-amylase (periplasm) (AAMYLpp)
   1,4-alpha-D-glucan → Maltohexaose  (periplasm)
   Genes: WP_064597656.1

9. Arbutin 6-phosphate glucohydrolase (AB6PGH), EC 3.2.1.86
   Arbutin 6-phosphate + H2O → D-Glucose 6-phosphate + Hydroquinone  (cytosol)
   Genes: WP_064595935.1 or WP_064601197.1

10. Phosphoglucomutase (PGMT), EC 5.4.2.5
   D-Glucose 1-phosphate ⇌ D-Glucose 6-phosphate  (cytosol)
   Genes: WP_064598469.1 or WP_064599688.1 or WP_064600881.1

11. Alpha,alpha-trehalose-phosphate synthase (UDP-forming) (TRE6PS), EC 2.4.1.15
   D-Glucose 6-phosphate + UDPglucose → H+ + Alpha,alpha'-Trehalose 6-phosphate + UDP  (cytosol)
   Genes: WP_064594236.1

12. Trehalose-6-phosphate hydrolase (TRE6PH), EC 3.2.1.93
   H2O + Alpha,alpha'-Trehalose 6-phosphate → D-Glucose 6-phosphate + D-Glucose  (cytosol)
   Genes: WP_064598352.1

13. Xylose isomerase (XYLI2), EC 5.3.1.5
   D-Glucose ⇌ D-Fructose  (cytosol)
   Genes: WP_064597667.1

14. Hexokinase (D-fructose:ATP) (HEX7), EC 2.7.1.4
   ATP + D-Fructose → ADP + D-Fructose 6-phosphate + H+  (cytosol)
   Genes: WP_064597760.1 or WP_064599208.1

15. D-fructose 6-phosphate phosphatase (F6PP)
   D-Fructose 6-phosphate + H2O → D-Fructose + Phosphate  (cytosol)
   Genes: WP_064593390.1

16. Mannitol-1-phosphate 5-dehydrogenase (M1PD), EC 1.1.1.17
   D-Mannitol 1-phosphate + NAD+ ⇌ D-Fructose 6-phosphate + H+ + NADH  (cytosol)
   Genes: WP_064597638.1

17. Mannose-6-phosphate isomerase (MAN6PI), EC 5.3.1.8
   D-Mannose 6-phosphate ⇌ D-Fructose 6-phosphate  (cytosol)
   Genes: WP_064595571.1

18. Sorbitol-6-phosphate dehydrogenase (SBTPD), EC 1.1.1.140
   NAD+ + D-Sorbitol 6-phosphate ⇌ D-Fructose 6-phosphate + H+ + NADH  (cytosol)
   Genes: WP_064600899.1

19. Trehalose-phosphatase (TRE6PP), EC 3.1.3.12
   H2O + Alpha,alpha'-Trehalose 6-phosphate → Phosphate + Trehalose  (cytosol)
   Genes: WP_064594236.1 or WP_064594238.1

20. Maltose trehalose isomerase (MTI), EC 5.4.99.16
   Trehalose ⇌ Maltose  (cytosol)

21. Amylomaltase (maltotriose) (AMALT1), EC 2.4.1.25
   Maltose + Maltotriose → D-Glucose + Maltotetraose  (cytosol)
   Genes: WP_064598074.1

22. Amylomaltase (maltotetraose) (AMALT2), EC 2.4.1.25
   Maltose + Maltotetraose → D-Glucose + Maltopentaose  (cytosol)
   Genes: WP_064598074.1

23. Amylomaltase (maltopentaose) (AMALT3), EC 2.4.1.25
   Maltose + Maltopentaose → D-Glucose + Maltohexaose  (cytosol)
   Genes: WP_064598074.1

24. Amylomaltase (maltohexaose) (AMALT4), EC 2.4.1.25
   Maltose + Maltohexaose → D-Glucose + Maltoheptaose  (cytosol)
   Genes: WP_064598074.1

25. Maltodextrin glucosidase (maltoheptaose) (MLTG5), EC 3.2.1.20
   H2O + Maltoheptaose → D-Glucose + Maltohexaose  (cytosol)
   Genes: WP_064599227.1 or WP_064599876.1

26. Maltodextrin glucosidase (maltohexaose) (MLTG4), EC 3.2.1.20
   H2O + Maltohexaose → D-Glucose + Maltopentaose  (cytosol)
   Genes: WP_064599227.1 or WP_064599876.1

27. Maltodextrin glucosidase (maltopentaose) (MLTG3), EC 3.2.1.74
   H2O + Maltopentaose → D-Glucose + Maltotetraose  (cytosol)
   Genes: WP_064599227.1 or WP_064599876.1

28. Maltodextrin glucosidase (maltotetraose) (MLTG2)
   H2O + Maltotetraose → D-Glucose + Maltotriose  (cytosol)
   Genes: WP_064599227.1 or WP_064599876.1

29. Maltodextrin glucosidase (maltotriose) (MLTG1), EC 3.2.1.20
   H2O + Maltotriose → D-Glucose + Maltose  (cytosol)
   Genes: WP_064599227.1 or WP_064599876.1

30. Maltodextrin phosphorylase (maltopentaose) (MLTP1), EC 2.4.1.1
   Maltopentaose + Phosphate ⇌ D-Glucose 1-phosphate + Maltotetraose  (cytosol)
   Genes: WP_064597926.1

31. Maltodextrin phosphorylase (maltohexaose) (MLTP2), EC 2.4.1.1
   Maltohexaose + Phosphate ⇌ D-Glucose 1-phosphate + Maltopentaose  (cytosol)
   Genes: WP_064597926.1

32. Maltodextrin phosphorylase (maltoheptaose) (MLTP3), EC 2.4.1.1
   Maltoheptaose + Phosphate ⇌ D-Glucose 1-phosphate + Maltohexaose  (cytosol)
   Genes: WP_064597926.1

33. UDPglucose--hexose-1-phosphate uridylyltransferase (UGLT), EC 2.7.7.12
   Alpha-D-Galactose 1-phosphate + UDPglucose ⇌ D-Glucose 1-phosphate + UDPgalactose  (cytosol)
   Genes: WP_064597027.1

34. UDPglucose 4-epimerase (UDPG4E), EC 5.1.3.2
   UDPglucose ⇌ UDPgalactose  (cytosol)
   Genes: WP_064595066.1 or WP_064595231.1 or WP_064597029.1 or WP_064597526.1

35. N-acetylmuramate 6-phosphate hydrolase (ACM6PH), EC 4.2.1.126
   N-acetylmuramate 6-phosphate + H2O → N-Acetyl-D-glucosamine 6-phosphate + D-Lactate  (cytosol)
   Genes: WP_064596039.1

36. N-acetylglucosamine-6-phosphate deacetylase (AGDC), EC 3.5.1.25
   N-Acetyl-D-glucosamine 6-phosphate + H2O → Acetate + D-Glucosamine 6-phosphate  (cytosol)
   Genes: WP_064599669.1

37. Glucosamine-6-phosphate deaminase (G6PDA), EC 3.5.99.6
   D-Glucosamine 6-phosphate + H2O → D-Fructose 6-phosphate + Ammonium  (cytosol)
   Genes: WP_064599671.1

38. N-acetylmannosamine 6-phosphate epimerase (AMANAPEr), EC 5.1.3.9
   N-Acetyl-D-mannosamine 6-phosphate ⇌ N-Acetyl-D-glucosamine 6-phosphate  (cytosol)

39. Adenosine hydrolase (ADNUC), EC 3.2.2.8
   Adenosine + H2O → Adenine + D-Ribose  (cytosol)
   Genes: WP_064598731.1

40. Ribokinase (RBK), EC 2.7.1.15
   ATP + D-Ribose → ADP + H+ + Alpha-D-Ribose 5-phosphate  (cytosol)
   Genes: WP_064594950.1 or WP_064597207.1 or WP_064599142.1

41. Phosphopentomutase (PPM), EC 5.4.2, 5.4.2.2, 5.4.2.7
   Alpha-D-Ribose 1-phosphate ⇌ Alpha-D-Ribose 5-phosphate  (cytosol)
   Genes: WP_064598668.1

42. Ribose 5-phosphate phosphatase (R5PP)
   H2O + Alpha-D-Ribose 5-phosphate → Phosphate + D-Ribose  (cytosol)
   Genes: WP_064593390.1

43. Alcohol dehydrogenase (glycerol) (ALCD19), EC 1.1.1.72
   D-Glyceraldehyde + H+ + NADH ⇌ Glycerol + NAD+  (cytosol)
   Genes: WP_064594273.1 or WP_064597767.1

44. Glycerol dehydrogenase (GLYCDx), EC 1.1.1.6
   Glycerol + NAD+ → Dihydroxyacetone + H+ + NADH  (cytosol)
   Genes: WP_064596118.1 or WP_064599120.1

45. Dihydroxyacetone phosphotransferase (DHAPT), EC 2.7.1.121
   Dihydroxyacetone + Phosphoenolpyruvate → Dihydroxyacetone phosphate + Pyruvate  (cytosol)
   Genes: WP_036116227.1 and WP_064595377.1 and WP_064599112.1 and WP_064599114.1 and WP_064599116.1

46. Glycerol-3-phosphate dehydrogenase (NADP) (G3PD2), EC 1.1.1.94
   Glycerol 3-phosphate + NADP+ ⇌ Dihydroxyacetone phosphate + H+ + NADPH  (cytosol)
   Genes: WP_064596158.1

47. Rhamnulose-1-phosphate aldolase (RMPA), EC 4.1.2.19
   L-Rhamnulose 1-phosphate ⇌ Dihydroxyacetone phosphate + L-Lactaldehyde  (cytosol)
   Genes: WP_064596304.1 or WP_064597605.1

48. Tagatose-bisphosphate aldolase (TGBPA), EC 4.1.2.40
   D-Tagatose 1,6-biphosphate ⇌ Dihydroxyacetone phosphate + Glyceraldehyde 3-phosphate  (cytosol)

49. Lactaldehyde dehydrogenase (LCADi), EC 1.2.1.22
   H2O + L-Lactaldehyde + NAD+ → 2 H+ + L-Lactate + NADH  (cytosol)
   Genes: WP_064593962.1 or WP_064597767.1

50. Lacaldehyde reductase (S-propane-1,2-diol forming) (LCARS), EC 1.1.1.77
   H+ + L-Lactaldehyde + NADH ⇌ (S)-Propane-1,2-diol + NAD+  (cytosol)

51. Glycerol kinase (GLYK), EC 2.7.1.30
   ATP + Glycerol → ADP + Glycerol 3-phosphate + H+  (cytosol)
   Genes: WP_064596135.1

52. Glycerol-3-phosphatase (G3PT), EC 3.1.3.21
   Glycerol 3-phosphate + H2O → Glycerol + Phosphate  (cytosol)
   Genes: WP_064593390.1 or WP_064595204.1

53. Alcohol dehydrogenase (butanol) (ALCD4), EC 1.1.1, 1.1.1.-
   NAD+ + Butanol ⇌ Butanal + H+ + NADH  (cytosol)
   Genes: WP_064594273.1

54. Aldehyde dehydrogenase (propanal, NADP) (ALDD3y)
   H2O + NADP+ + Propanal → 2 H+ + NADPH + Propionate (n-C3:0)  (cytosol)
   Genes: WP_064593585.1

55. Acetate-CoA ligase (ADP-forming) (ACCOAL), EC 6.2.1.13
   ATP + CoA + Propionate (n-C3:0) → ADP + Phosphate + Propanoyl-CoA  (cytosol)
   Genes: WP_064596538.1

56. Pyruvate synthase (POR3b)
   2-Oxobutanoate + CoA + Ferredoxin (oxidized form 4:2) ⇌ CO2 + H+ + Propanoyl-CoA + Ferredoxin (reduced form 4:2)  (cytosol)

57. Phosphate acetyltransferase (PTA2), EC 2.3.1.8
   Phosphate + Propanoyl-CoA → CoA + Propanoyl phosphate  (cytosol)
   Genes: WP_064595209.1

58. Propionate kinase (PPAKr), EC 2.7.2.15
   ADP + Propanoyl phosphate ⇌ ATP + Propionate (n-C3:0)  (cytosol)
   Genes: WP_064594238.1

59. Allantoate amidohydrolase (ALLTAMH), EC 3.5.3.9
   Allantoate + 2 H+ + 2 H2O → CO2 + 2 Ammonium + (-)-Ureidoglycolate  (cytosol)
   Genes: WP_082917843.1

60. Altronate hydrolase (ALTRH), EC 4.2.1.7
   D-Altronate → 2-Dehydro-3-deoxy-D-gluconate + H2O  (cytosol)
   Genes: WP_064600517.1

61. 2-dehydro-3-deoxygluconokinase (DDGLK), EC 2.7.1.45
   2-Dehydro-3-deoxy-D-gluconate + ATP → 2-Dehydro-3-deoxy-D-gluconate 6-phosphate + ADP + H+  (cytosol)
   Genes: WP_064597684.1 or WP_064597749.1

62. L-fucose isomerase (ARABDI), EC 5.3.1.3
   D Arabinose ⇌ D-Ribulose  (cytosol)
   Genes: WP_064600982.1

63. L-arabinose isomerase (ARAI), EC 5.3.1.4
   L-Arabinose ⇌ L-Ribulose  (cytosol)
   Genes: WP_064598763.1

64. L-ribulokinase (L-ribulose) (RBK_L1), EC 2.7.1.16
   ATP + L-Ribulose → ADP + H+ + L-Ribulose 5-phosphate  (cytosol)
   Genes: WP_064598765.1

65. L-ribulose-phosphate 4-epimerase (RBP4E), EC 5.1.3.4
   L-Ribulose 5-phosphate ⇌ D-Xylulose 5-phosphate  (cytosol)
   Genes: WP_064597445.1 or WP_064598761.1

66. Arginine deiminase (ARGDr), EC 3.5.3.6
   L-Arginine + H2O → L-Citrulline + Ammonium  (cytosol)
   Genes: WP_064598371.1

67. 6-phospho-beta-glucosidase (BGLA1)
   H2O + 6pgg c → D-Glucose 6-phosphate + D-Glucose  (cytosol)
   Genes: WP_064595935.1

68. 3,5-cyclic-nucleotide phosphodiesterase (CDGUNPD)
   H2O + Cyclic diguanosine monophosphate → H+ + 5-Phosphoguanylyl(3->5)guanosine  (cytosol)
   Genes: WP_064593567.1 or WP_064595920.1 or WP_064596379.1 or WP_064598049.1 or WP_064599427.1 or WP_064599510.1 or WP_064599690.1 or WP_064600135.1 or WP_064601411.1

69. Cytidine hydrolase (CYTDH), EC 3.2.2.8
   Cytidine + H2O → Cytosine + D-Ribose  (cytosol)
   Genes: WP_064598731.1

70. Diacetylchitobiose-6-phosphate hydrolase (DC6PH)
   Diacetylchitobiose-6-phosphate + H2O → N-Acetyl-D-glucosamine + N-Acetyl-D-glucosamine 6-phosphate  (cytosol)

71. Deoxyribokinase (DRBK), EC 2.7.1.15
   ATP + Deoxyribose → 2-Deoxy-D-ribose 5-phosphate + ADP + H+  (cytosol)
   Genes: WP_064594950.1

72. Deoxyribose-phosphate aldolase (DRPA), EC 4.1.2.4
   2-Deoxy-D-ribose 5-phosphate → Acetaldehyde + Glyceraldehyde 3-phosphate  (cytosol)
   Genes: WP_064598664.1

73. Aldehyde dehydrogenase (acetaldehyde, NAD) (ALDD2x), EC 1.2.1.5
   Acetaldehyde + H2O + NAD+ → Acetate + 2 H+ + NADH  (cytosol)
   Genes: WP_064593585.1

74. Aldehyde dehydrogenase (acetaldehyde, NADP) (ALDD2y), EC 1.2.1.5
   Acetaldehyde + H2O + NADP+ → Acetate + 2 H+ + NADPH  (cytosol)
   Genes: WP_064593585.1

75. Phosphopentomutase 2 (deoxyribose) (PPM2), EC 5.4.2.7
   2-Deoxy-D-ribose 1-phosphate ⇌ 2-Deoxy-D-ribose 5-phosphate  (cytosol)
   Genes: WP_064598668.1

76. D(-)-tartrate dehydratase (DTARTD), EC 4.2.1.81
   D-tartrate → H2O + Oxaloacetate  (cytosol)
   Genes: WP_064599047.1 or WP_064601008.1

77. Fatty acid oxidation (Butanoyl-CoA ) (FAO4)
   Butanoyl-CoA + FAD + H2O + NAD+ → Acetoacetyl-CoA + FADH2 + H+ + NADH  (cytosol)
   Genes: WP_064596448.1 and WP_064596948.1

78. Beta-fructofuranosidase (FFSD), EC 3.2.1.26
   H2O + Sucrose 6-phosphate → D-Fructose + D-Glucose 6-phosphate  (cytosol)
   Genes: WP_064594694.1 or WP_064597761.1

79. Fructose-1-phosphate kinase (FRUK), EC 2.7.1.56
   ATP + D-Fructose 1-phosphate → ADP + D-Fructose 1,6-bisphosphate + H+  (cytosol)
   Genes: WP_064595054.1 or WP_064599142.1

80. Glycerol-2-phosphate phosphatase (G2PP), EC 3.1.3.19
   Glycerol 2-phosphate + H2O → Glycerol + Phosphate  (cytosol)
   Genes: WP_064596009.1

81. Glycerol 2-phosphate phosphatase (periplasmic) (G2PPpp), EC 3.1.3.19
   Glycerol 2-phosphate + H2O → Glycerol + Phosphate  (periplasm)
   Genes: WP_064596732.1

82. Galactarate dehydratase (GALCTD), EC 4.2.1.42
   D-Galactarate → 5-Dehydro-4-deoxy-D-glucarate + H2O  (cytosol)
   Genes: WP_064600554.1

83. 5-dehydro-4-deoxyglucarate aldolase (GLCRAL), EC 4.1.2.20
   5-Dehydro-4-deoxy-D-glucarate → 2-Hydroxy-3-oxopropanoate + Pyruvate  (cytosol)
   Genes: WP_064600550.1

84. Tartronate semialdehyde reductase (TRSARr), EC 1.1.1.60
   2-Hydroxy-3-oxopropanoate + H+ + NADH ⇌ (R)-Glycerate + NAD+  (cytosol)
   Genes: WP_036104796.1 or WP_064599088.1

85. Aldose-1-epimerase (GALM2pp), EC 5.1.3.3
   Beta D-Galactose → D-Galactose  (periplasm)
   Genes: WP_064597016.1 or WP_064597023.1

86. A-galactosidase (melibiose) (GALS3), EC 3.2.1.22
   H2O + Melibiose → D-Galactose + D-Glucose  (cytosol)
   Genes: WP_064598999.1 or WP_064599227.1 or WP_064599876.1

87. Galactokinase (GALKr), EC 2.7.1.6
   ATP + D-Galactose ⇌ ADP + Alpha-D-Galactose 1-phosphate + H+  (cytosol)
   Genes: WP_064594778.1 or WP_064597025.1

88. Glucarate dehydratase (GLCRD), EC 4.2.1.40
   D-Glucarate → 5-Dehydro-4-deoxy-D-glucarate + H2O  (cytosol)
   Genes: WP_064601059.1 or WP_064601061.1

89. Galactitol-1-phosphate dehydrogenase (GLTPD), EC 1.1.1.251, 1.1.1.
   Galactitol 1-phosphate + NAD+ ⇌ H+ + NADH + D-Tagatose 6-phosphate  (cytosol)

90. Phosphofructokinase (PFK_2), EC 2.7.1.56
   ATP + D-Tagatose 6-phosphate → ADP + H+ + D-Tagatose 1,6-biphosphate  (cytosol)
   Genes: WP_064595054.1 or WP_064595711.1 or WP_064596147.1 or WP_064598995.1

91. Glucuronate isomerase (D-glucuronate) (GUI1), EC 5.3.1.12
   D-Glucuronate ⇌ D-Fructuronate  (cytosol)
   Genes: WP_064600519.1

92. Mannonate oxidoreductase (MANAO), EC 1.1.1.57
   D-Mannonate + NAD+ ⇌ D-Fructuronate + H+ + NADH  (cytosol)
   Genes: WP_064595086.1 or WP_064595409.1

93. Glucuronate isomerase (D-galacturonate) (GUI2), EC 5.3.1.12
   D-Galacturonate ⇌ D-Tagaturonate  (cytosol)
   Genes: WP_064600519.1

94. Tagaturonate reductase (TAGURr), EC 1.1.1.58
   D-Altronate + NAD+ ⇌ H+ + NADH + D-Tagaturonate  (cytosol)
   Genes: WP_064593535.1

95. Hydroxypyruvate reductase (NADH) (HPYRRx), EC 1.1.1.81
   H+ + Hydroxypyruvate + NADH → (R)-Glycerate + NAD+  (cytosol)
   Genes: WP_064597681.1 or WP_064601400.1

96. Hydroxypyruvate reductase (NADPH) (HPYRRy), EC 1.1.1.81
   H+ + Hydroxypyruvate + NADPH → (R)-Glycerate + NADP+  (cytosol)
   Genes: WP_064597681.1 or WP_064601400.1

97. L-idonate 5-dehydrogenase (IDOND), EC 1.1.1.366
   5-Dehydro-D-gluconate + H+ + NADH ⇌ L-Idonate + NAD+  (cytosol)
   Genes: WP_064598611.1

98. L-indonate 5-dehydrogenase (NADP) (IDOND2), EC 1.1.1.264
   5-Dehydro-D-gluconate + H+ + NADPH → L-Idonate + NADP+  (cytosol)
   Genes: WP_064598611.1

99. Ketoinositol reductase (INOSR)
   Myo-Inositol + NADP+ ⇌ H+ + NADPH + 2-Inosose  (cytosol)
   Genes: WP_064601385.1

100. B-galactosidase (LACZ), EC 3.2.1.23
   H2O + Lactose → D-Galactose + D-Glucose  (cytosol)
   Genes: WP_064594979.1 or WP_064599307.1 or WP_064599330.1

101. B-galactosidase (LACZpp), EC 3.2.1.23
   H2O + Lactose → D-Galactose + D-Glucose  (periplasm)
   Genes: WP_064594979.1

102. Lyxose isomerase (LYXI), EC 5.3.1.-
   L-Lyxose → L-Xylulose  (cytosol)
   Genes: WP_064597606.1

103. L-xylulokinase (XYLK2), EC 2.7.1.53
   ATP + L-Xylulose → ADP + H+ + L-Xylulose 5-phosphate  (cytosol)
   Genes: WP_064598030.1 or WP_064598765.1

104. L-xylulose 5-phosphate 3-epimerase (X5PL3E), EC 5.1.3.22
   L-Xylulose 5-phosphate → L-Ribulose 5-phosphate  (cytosol)
   Genes: WP_064597447.1

105. Malate decarboxylating oxidoreductase (decarboxylating) (MALDDH), EC 1.1.1.83
   D-Malate + NAD+ → CO2 + NADH + Pyruvate  (cytosol)

106. 2-O-alpha-mannosyl-6-phosphate-D-glycerate hydrolase (MANPGH), EC 3.2.1.170
   H2O + 2(alpha-D-Mannosyl-6-phosphate)-D-glycerate → (R)-Glycerate + D-Mannose 6-phosphate  (cytosol)

107. Mannose 6-phosphate phosphatase (MN6PP)
   H2O + D-Mannose 6-phosphate → D-Mannose + Phosphate  (cytosol)
   Genes: WP_064593390.1

108. Hexokinase (D-mannose:ATP) (HEX4), EC 2.7.1.7
   ATP + D-Mannose → ADP + H+ + D-Mannose 6-phosphate  (cytosol)

109. Phosphomannomutase (PMANM), EC 5.4.2.8
   D-Mannose 1-phosphate ⇌ D-Mannose 6-phosphate  (cytosol)
   Genes: WP_064594760.1 or WP_064594781.1

110. 2-methylcitrate dehydratase (MCITD), EC 4.2.1.79
   2-Methylcitrate → Cis-2-Methylaconitate + H2O  (cytosol)

111. 2-methylisocitrate dehydratase (MICITDr), EC 4.2.1.99
   Cis-2-Methylaconitate + H2O ⇌ Methylisocitrate  (cytosol)
   Genes: WP_064593898.1 or WP_064598856.1

112. D-mannonate hydrolyase (MNNH), EC 4.2.1.8
   D-Mannonate → 2-Dehydro-3-deoxy-D-gluconate + H2O  (cytosol)
   Genes: WP_064594481.1 or WP_064595084.1

113. 2-Oxobutanoate formate lyase (OBTFL), EC 2.3.1.54
   2-Oxobutanoate + CoA → Formate + Propanoyl-CoA  (cytosol)
   Genes: (WP_064599976.1 and WP_064599978.1) or (WP_036116431.1 and WP_064599976.1 and WP_064599978.1)

114. Phosphoglycolate phosphatase (PGLYCP), EC 3.1.3.18
   2-Phosphoglycolate + H2O → Glycolate + Phosphate  (cytosol)
   Genes: WP_064595717.1 or WP_064597970.1

115. Ribose 5-phosphate phosphatase (R5PPpp)
   H2O + Alpha-D-Ribose 5-phosphate → Phosphate + D-Ribose  (periplasm)
   Genes: WP_064596732.1

116. L-rhamnose isomerase (RMI), EC 5.3.1.14
   L-Rhamnose ⇌ L-Rhamnulose  (cytosol)
   Genes: WP_064597606.1

117. Rhamnulokinase (RMK), EC 2.7.1.5
   ATP + L-Rhamnulose → ADP + H+ + L-Rhamnulose 1-phosphate  (cytosol)
   Genes: WP_064597609.1

118. Sucrose hydrolyzing enzyme (SUCR), EC 3.2.1.48
   H2O + Sucrose → D-Fructose + D-Glucose  (cytosol)
   Genes: WP_064594694.1 or WP_064597761.1

119. D Tagatose 1 phosphate kinase (TAG1PK)
   ATP + D-Tagatose-1-phosphate → ADP + H+ + D-Tagatose 1,6-biphosphate  (cytosol)
   Genes: WP_064595711.1

120. Alpha,alpha-trehalase (periplasm) (TREHpp), EC 3.2.1.28
   H2O + Trehalose → 2 D-Glucose  (periplasm)
   Genes: WP_064594058.1

121. UDP-N-acetyl-D-galactosamine pyrophosphohydrolase (periplasm) (UACGALPpp), EC 3.6.1.45
   H2O + UDP-N-acetyl-D-galactosamine → N-Acetyl-D-galactosamine 1-phosphate + 2 H+ + UMP  (periplasm)

122. N-acetyl-D-galactosamine 1-phosphatase (periplasm) (ACGAL1PPpp), EC 3.1.3.10
   N-Acetyl-D-galactosamine 1-phosphate + H2O → N-Acetyl-D-galactosamine + Phosphate  (periplasm)

123. UDP-N-acetyl-D-glucosamine pyrophosphohydrolase (periplasm) (UACGAMPpp), EC 3.6.1.45
   H2O + UDP-N-acetyl-D-glucosamine → N-Acetyl-D-glucosamine 1-phosphate + 2 H+ + UMP  (periplasm)

124. UDPgalactose pyrophosphohydrolase (UDPGALPpp), EC 3.6.1.45
   H2O + UDPgalactose → Alpha-D-Galactose 1-phosphate + 2 H+ + UMP  (periplasm)

125. UDPglucose pyrophosphohydrolase (UDPGPpp), EC 3.6.1.9
   H2O + UDPglucose → D-Glucose 1-phosphate + 2 H+ + UMP  (periplasm)

126. UDP-D-glucuronate pyrophosphohydrolase (periplasm) (UGLCURPpp)
   H2O + UDP-D-glucuronate → D-Glucuronate 1-phosphate + 2 H+ + UMP  (periplasm)

127. Uridine hydrolase (URIH), EC 3.2.2.3
   H2O + Uridine → D-Ribose + Uracil  (cytosol)
   Genes: WP_064598731.1

128. Xylose isomerase (XYLI1), EC 5.3.1.5
   D-Xylose ⇌ D-Xylulose  (cytosol)
   Genes: WP_064597667.1

129. Xylulokinase (XYLK), EC 2.7.1.17
   ATP + D-Xylulose → ADP + H+ + D-Xylulose 5-phosphate  (cytosol)
   Genes: WP_064598039.1 or WP_064598473.1 or WP_064598765.1 or WP_064600241.1